One subsystem of Path2Models BMID000000142071, a genome-scale metabolic model of Cyanobacterium stanieri (strain ATCC 29140 / PCC 7202): 23 reactions and 25 genes.
The model assigns no subsystems; reactions are grouped by the KEGG pathway of their KEGG reaction, so a group may be only a fragment of its pathway. Arrows are two-way because the pipeline did not curate directions.

- (6S)-5,6,7,8-tetrahydrofolate + N-formylmethionyl-tRNA(fMet) ⇌ 10-formyltetrahydrofolate(2-) + Met-tRNA(Met) in the intracellular. 10-Formyltetrahydrofolate:L-methionyl-tRNA N-formyltransferase (EC 2.1.2.9), encoded by Cyast_1401. KEGG R03940.
- H(+) + diphosphate(3-) + AMP + Met-tRNA(Met) ⇌ ATP + L-methionine zwitterion + tRNA(Met) in the intracellular. L-Methionine:tRNAMet ligase (AMP-forming) (EC 6.1.1.10), encoded by Cyast_0755. KEGG R03659.
- H(+) + ATP + L-cysteine zwitterion + tRNA(Cys) ⇌ diphosphate(3-) + AMP + L-cysteinyl-tRNA(Cys) in the intracellular. L-Cysteine:tRNA(Cys) ligase (AMP-forming) (EC 6.1.1.16), encoded by Cyast_0555. KEGG R03650.
- ATP + L-glutamate + tRNA(Glu) ⇌ diphosphate(3-) + AMP + L-glutamyl-tRNA(Glu) in the intracellular. L-glutamate:tRNA(Glu) ligase (AMP-forming) (EC 6.1.1.17, 6.1.1.24), encoded by Cyast_2284. KEGG R05578.
- H2O + ATP + L-glutamine zwitterion + L-glutamyl-tRNA(Glu) ⇌ 2 H(+) + ADP + L-glutamate + Gln-tRNA(Gln) + phosphate in the intracellular. Glu-tRNA(Gln):L-glutamine amido-ligase(ADP-forming) (EC 6.3.5.7), encoded by Cyast_0683 or Cyast_1263 or Cyast_1915. KEGG R03905.
- H2O + ATP + L-glutamine zwitterion + L-aspartyl-tRNA(Asn) ⇌ 2 H(+) + ADP + L-glutamate + Asn-tRNA(Asn) + phosphate in the intracellular. Asp-tRNA(Asn):L-glutamine amido-ligase (ADP-forming) (EC 6.3.5.6), encoded by Cyast_0683 or Cyast_1263 or Cyast_1915. KEGG R04212.
- H(+) + diphosphate(3-) + AMP + Asn-tRNA(Asn) ⇌ L-asparagine zwitterion + ATP + tRNA(Asn) in the intracellular. L-Asparagine:tRNA(Asn) ligase (AMP-forming) (EC 6.1.1.22), encoded by Cyast_1899. KEGG R03648.
- H(+) + diphosphate(3-) + AMP + L-isoleucyl-tRNA(Ile) ⇌ L-isoleucine zwitterion + ATP + tRNA(Ile) in the intracellular. L-Isoleucine:tRNA(Ile) ligase (AMP-forming) (EC 6.1.1.5), encoded by Cyast_1723. KEGG R03656.
- H(+) + diphosphate(3-) + AMP + L-histidyl-tRNA(His) ⇌ L-histidine zwitterion + ATP + tRNA(His) in the intracellular. L-Histidine:tRNA(His) ligase (AMP-forming) (EC 6.1.1.21), encoded by Cyast_1922. KEGG R03655.
- H(+) + diphosphate(3-) + AMP + L-phenylalanyl-tRNA(Phe) ⇌ ATP + tRNA(Phe) + L-phenylalanine in the intracellular. L-Phenylalanine:tRNA(Ala) ligase (AMP-forming) (EC 6.1.1.20), encoded by Cyast_0841. KEGG R03660.
- 2 H(+) + diphosphate(3-) + AMP + Arg-tRNA(Arg) ⇌ ATP + L-argininium(1+) + tRNA(Arg) in the intracellular. L-Arginine:tRNA(Arg) ligase (AMP-forming) (EC 6.1.1.19), encoded by Cyast_2700. KEGG R03646.
- H(+) + diphosphate(3-) + AMP + glycyl-tRNA(Gly) ⇌ glycine + ATP + tRNA(Gly) in the intracellular. glycine:tRNA(Gly) ligase (AMP-forming) (EC 6.1.1.14), encoded by Cyast_0655 or Cyast_2239. KEGG R03654.
- ATP + L-aspartate(1-) + tRNA(Asp) ⇌ diphosphate(3-) + AMP + L-aspartyl-tRNA(Asn) in the intracellular. L-Aspartate:tRNA(Asp) ligase (AMP-forming) (EC 6.1.1.12, 6.1.1.23), encoded by Cyast_1094. KEGG R05577.
- H(+) + diphosphate(3-) + AMP + L-seryl-tRNA(Ser) ⇌ ATP + L-serine + tRNA(Ser) in the intracellular. L-Serine:tRNA(Ser) ligase (AMP-forming) (EC 6.1.1.11), encoded by Cyast_1628. KEGG R03662.
- H(+) + ATP + L-serine + tRNA(Sec) ⇌ diphosphate(3-) + AMP + L-seryl-tRNA(Sec) in the intracellular. L-serine:tRNASec ligase (AMP-forming) (EC 6.1.1.11), encoded by Cyast_1628. KEGG R08218.
- H(+) + diphosphate(3-) + AMP + L-valyl-tRNA(Val) ⇌ L-valine zwitterion + ATP + tRNA(Val) in the intracellular. L-Valine:tRNAVal ligase (AMP-forming) (EC 6.1.1.9), encoded by Cyast_2693. KEGG R03665.
- H(+) + diphosphate(3-) + AMP + Ala-tRNA(Ala) ⇌ ATP + L-alanine zwitterion + tRNA(Ala) in the intracellular. L-Alanine:tRNA(Ala) ligase (AMP-forming) (EC 6.1.1.7), encoded by Cyast_2115. KEGG R03038.
- H(+) + ATP + L-lysinium(1+) + MNXM95609 ⇌ diphosphate(3-) + AMP + L-lysyl-tRNA(Lys) in the intracellular. L-Lysine:tRNALys ligase (AMP-forming) (EC 6.1.1.6), encoded by Cyast_0834. KEGG R03658.
- H(+) + diphosphate(3-) + AMP + Leu-tRNA(Leu) ⇌ L-leucine zwitterion + ATP + tRNA(Leu) in the intracellular. L-Leucine:tRNA(Leu) ligase (AMP-forming) (EC 6.1.1.4), encoded by Cyast_1429. KEGG R03657.
- H(+) + diphosphate(3-) + AMP + L-threonyl-tRNA(Thr) ⇌ L-threonine zwitterion + ATP + tRNA(Thr) in the intracellular. L-Threonine:tRNA(Thr) ligase (AMP-forming) (EC 6.1.1.3), encoded by Cyast_0673 or Cyast_2122. KEGG R03663.
- H(+) + diphosphate(3-) + AMP + L-tryptophyl-tRNA(Trp) ⇌ ATP + tRNA(Trp) + L-tryptophan zwitterion in the intracellular. L-Tryptophan -tRNA(Trp) ligase (AMP-forming) (EC 6.1.1.2), encoded by Cyast_1445. KEGG R03664.
- H(+) + diphosphate(3-) + AMP + L-tyrosyl-tRNA(Tyr) ⇌ ATP + L-tyrosine zwitterion + tRNA(Tyr) in the intracellular. L-Tyrosine:tRNA(Tyr) ligase (AMP-forming) (EC 6.1.1.1), encoded by Cyast_1236. KEGG R02918.
- H(+) + diphosphate(3-) + AMP + L-prolyl-tRNA(Pro) ⇌ L-proline + ATP + tRNA(Pro) in the intracellular. L-proline:tRNA(Pro) ligase (AMP-forming) (EC 6.1.1.15), encoded by Cyast_2149. KEGG R03661.

Genes: Cyast_1401, Cyast_2284, Cyast_1723, Cyast_1899, Cyast_1922, Cyast_0841, Cyast_2700, Cyast_0555, Cyast_0655, Cyast_2239, Cyast_1094, Cyast_1628, Cyast_0755, Cyast_2693, Cyast_2115, Cyast_0834, Cyast_1429, Cyast_0673, Cyast_2122, Cyast_1445, Cyast_1236, Cyast_2149, Cyast_0683, Cyast_1263, Cyast_1915

Subsystem: Aminoacyl-tRNA biosynthesis